Protoporphyrin-IX biosynthesis in Streptomyces malaysiense

Class: Porphyrin-containing compound metabolism. Proteins placed by automatic annotation (unreviewed entries).

Sub-pathway: 5-aminolevulinate from L-glutamyl-tRNA(Glu)
Step 1 of 2: glutamyl-tRNA reductase (EC 1.2.1.70). Genes: hemA (VT52_024580, A0A1J4PV39)
  (S)-4-amino-5-oxopentanoate + tRNA(Glu) + NADP(+) = L-glutamyl-tRNA(Glu) + NADPH + H(+) [RHEA:12344]
Step 2 of 2: glutamate-1-semialdehyde 2,1-aminomutase (EC 5.4.3.8). Genes: hemL (VT52_024975, A0A1J4PW62)
  (S)-4-amino-5-oxopentanoate = 5-aminolevulinate [RHEA:14265]

Sub-pathway: coproporphyrinogen-III from 5-aminolevulinate
Step 1 of 4: porphobilinogen synthase (EC 4.2.1.24). Genes: VT52_024650 (A0A1J4PVQ6)
  2 5-aminolevulinate = porphobilinogen + 2 H2O + H(+) [RHEA:24064]
Step 4 of 4: uroporphyrinogen decarboxylase (EC 4.1.1.37). Genes: hemE (VT52_011255, A0A1J4Q4T7)
  uroporphyrinogen III + 4 H(+) = coproporphyrinogen III + 4 CO2 [RHEA:19865]
